Sporosarcina_sp__MAG_02__testmultiplegenomes_RAST_fbamodel_SEED_model (TheMEMOLab/SalmonMicrobialGenomeAtlas_SMGA): Nicotinate and nicotinamide metabolism
Organism: Sporosarcina sp.
16 reactions and 14 genes.
The model file names no subsystems; reactions are grouped by the subsystem or pathway that their identifiers have in BiGG, VMH, KEGG or MetaCyc, so a group may be only a fragment of its pathway.

1. ATP:NAD+ 2'-phosphotransferase, EC 2.7.1.23
   ATP + NAD <=> NADP + ADP + H+  (cytosol_0)
   Genes: Sporosarcina_sp._MAG_02__testmultiplegenomes.RAST.CDS.2733 or Sporosarcina_sp._MAG_02__testmultiplegenomes.RAST.CDS.2560

2. Nicotinamide ribonucleotide phosphohydrolase, EC 3.1.3.5
   H2O + Nicotinamide ribonucleotide => Phosphate + N-Ribosylnicotinamide  (cytosol_0)
   Genes: Sporosarcina_sp._MAG_02__testmultiplegenomes.RAST.CDS.1552 or Sporosarcina_sp._MAG_02__testmultiplegenomes.RAST.CDS.384

3. N-Ribosylnicotinamide:orthophosphate ribosyltransferase, EC 2.4.2.1
   Phosphate + N-Ribosylnicotinamide <=> H+ + Nicotinamide + Ribose 1-phosphate  (cytosol_0)
   Genes: Sporosarcina_sp._MAG_02__testmultiplegenomes.RAST.CDS.1899

4. Nicotinamide amidohydrolase, EC 3.5.1.19, 3.5.1.4
   H2O + Nicotinamide => NH3 + Niacin  (cytosol_0)
   Genes: Sporosarcina_sp._MAG_02__testmultiplegenomes.RAST.CDS.2328

5. nicotinic acid mononucleotide pyrophosphorylase, EC 2.4.2.11, 6.3.4.21
   H2O + ATP + PRPP + Niacin => ADP + Phosphate + PPi + H+ + Nicotinate ribonucleotide  (cytosol_0)
   Genes: Sporosarcina_sp._MAG_02__testmultiplegenomes.RAST.CDS.484

6. Nicotinate D-ribonucleotide phosphohydrolase, EC 3.1.3.5
   H2O + Nicotinate ribonucleotide => Phosphate + Nicotinate D-ribonucleoside  (cytosol_0)
   Genes: Sporosarcina_sp._MAG_02__testmultiplegenomes.RAST.CDS.1552 or Sporosarcina_sp._MAG_02__testmultiplegenomes.RAST.CDS.384

7. Nicotinate D-ribonucleoside:orthophosphate ribosyltransferase, EC 2.4.2.1
   Phosphate + Nicotinate D-ribonucleoside <=> H+ + Niacin + Ribose 1-phosphate  (cytosol_0)
   Genes: Sporosarcina_sp._MAG_02__testmultiplegenomes.RAST.CDS.1899

8. Nicotinate D ribonucleotide diphosphate phosphoribosyltransferase, EC 2.4.2.11
   PPi + Nicotinate ribonucleotide <=> PRPP + Niacin  (cytosol_0)
   Genes: Sporosarcina_sp._MAG_02__testmultiplegenomes.RAST.CDS.484

9. Nicotinate nucleotide pyrophosphate phosphoribosyltransferase carboxylating, EC 2.4.2.19
   H+ + PRPP + Quinolinate => CO2 + PPi + Nicotinate ribonucleotide  (cytosol_0)
   Genes: Sporosarcina_sp._MAG_02__testmultiplegenomes.RAST.CDS.2431

10. Nicotinamide-D-ribonucleotide amidohydrolase, EC 3.5.1.42
   H2O + Nicotinamide ribonucleotide <=> NH3 + Nicotinate ribonucleotide  (cytosol_0)
   Genes: Sporosarcina_sp._MAG_02__testmultiplegenomes.RAST.CDS.931

11. ATP:nicotinamide-nucleotide adenylyltransferase, EC 2.7.7.1, 2.7.7.18
   ATP + Nicotinate ribonucleotide <=> PPi + Deamido-NAD  (cytosol_0)
   Genes: Sporosarcina_sp._MAG_02__testmultiplegenomes.RAST.CDS.2652

12. deamido NAD plus ammonia ligase AMP forming, EC 6.3.1.5, 6.3.5.1
   ATP + NH3 + Deamido-NAD => NAD + PPi + AMP + 2 H+  (cytosol_0)
   Genes: Sporosarcina_sp._MAG_02__testmultiplegenomes.RAST.CDS.550 or Sporosarcina_sp._MAG_02__testmultiplegenomes.RAST.CDS.483

13. L-aspartate:NAD+ oxidoreductase (deaminating), EC 1.4.1.21
   NAD + L-Aspartate => NADH + 2 H+ + Iminoaspartate  (cytosol_0)
   Genes: Sporosarcina_sp._MAG_02__testmultiplegenomes.RAST.CDS.1109

14. glycerone phosphate iminosuccinate alkyltransferase cyclizing, EC 2.5.1.72
   Glycerone-phosphate + Iminoaspartate => 2 H2O + Phosphate + Quinolinate  (cytosol_0)
   Genes: Sporosarcina_sp._MAG_02__testmultiplegenomes.RAST.CDS.2430

15. ATP:nicotinamide-nucleotide adenylyltransferase, EC 2.7.7.1, 2.7.7.18
   ATP + Nicotinamide ribonucleotide => NAD + PPi  (cytosol_0)
   Genes: Sporosarcina_sp._MAG_02__testmultiplegenomes.RAST.CDS.2652

16. L-aspartate:NADP+ oxidoreductase (deaminating), EC 1.4.1.21
   NADP + L-Aspartate => NADPH + 2 H+ + Iminoaspartate  (cytosol_0)
   Genes: Sporosarcina_sp._MAG_02__testmultiplegenomes.RAST.CDS.1109

Genes: Sporosarcina_sp._MAG_02__testmultiplegenomes.RAST.CDS.2733, Sporosarcina_sp._MAG_02__testmultiplegenomes.RAST.CDS.2560, Sporosarcina_sp._MAG_02__testmultiplegenomes.RAST.CDS.2430, Sporosarcina_sp._MAG_02__testmultiplegenomes.RAST.CDS.1552, Sporosarcina_sp._MAG_02__testmultiplegenomes.RAST.CDS.384, Sporosarcina_sp._MAG_02__testmultiplegenomes.RAST.CDS.1109, Sporosarcina_sp._MAG_02__testmultiplegenomes.RAST.CDS.931, Sporosarcina_sp._MAG_02__testmultiplegenomes.RAST.CDS.2431, Sporosarcina_sp._MAG_02__testmultiplegenomes.RAST.CDS.2328, Sporosarcina_sp._MAG_02__testmultiplegenomes.RAST.CDS.2652, Sporosarcina_sp._MAG_02__testmultiplegenomes.RAST.CDS.1899, Sporosarcina_sp._MAG_02__testmultiplegenomes.RAST.CDS.484, Sporosarcina_sp._MAG_02__testmultiplegenomes.RAST.CDS.550, Sporosarcina_sp._MAG_02__testmultiplegenomes.RAST.CDS.483